Organism: Lutzomyia longipalpis. Proteins placed by automatic annotation (unreviewed entries).

Member: glycine hydroxymethyltransferase (EC 2.1.2.1). Genes: LLOJ008683 (A0A1B0CUP8)
  (6R)-5,10-methylene-5,6,7,8-tetrahydrofolate + glycine + H2O = (6S)-5,6,7,8-tetrahydrofolate + L-serine [RHEA:15481]
Member: methenyltetrahydrofolate cyclohydrolase (EC 3.5.4.9); formate--tetrahydrofolate ligase (EC 6.3.4.3). Genes: LLOJ003755 (A0A1B0CH43)
  (6R)-5,10-methenyltetrahydrofolate + H2O = (6R)-10-formyltetrahydrofolate + H(+) [RHEA:23700]
  (6S)-5,6,7,8-tetrahydrofolate + formate + ATP = (6R)-10-formyltetrahydrofolate + ADP + phosphate [RHEA:20221]

Pathway: tetrahydrofolate interconversion (one-carbon metabolism) in Lutzomyia longipalpis.
